IMP biosynthesis via salvage pathway in Candidozyma haemuli

Class: Purine metabolism. Proteins placed by automatic annotation (unreviewed entries).

Other members. Genes: CXQ85_004358 (A0A2V1ARY5)
